ecModel_batch_curated (Yeast-Species-GEMs, ec_Lachancea_fermentati_GEM): Glycosylphosphatidylinositol (GPI)-anchor biosynthesis
Organism: Lachancea fermentati
12 reactions and 8 genes.

1. GPI-anchor assembly, step 2 (r_0518), EC 3.5.1.89
   6-(N-acetyl-alpha-D-glucosaminyl)-1-phosphatidyl-1D-myo-inositol + H2O => 6-(alpha-D-glucosaminyl)-1-phosphatidyl-1D-myo-inositol + acetate + H+  (endoplasmic reticulum)
   Genes: A0A1G4MHA4_LACFM

2. GPI-anchor assembly, step 2 (reversible) (r_0518_REV), EC 3.5.1.89
   6-(alpha-D-glucosaminyl)-1-phosphatidyl-1D-myo-inositol + acetate + H+ => 6-(N-acetyl-alpha-D-glucosaminyl)-1-phosphatidyl-1D-myo-inositol + H2O  (endoplasmic reticulum)
   Genes: A0A1G4MHA4_LACFM

3. acylation of GPI inositol at 2 position, GPI-anchor assembly, step 3 (No1) (r_0137No1)
   6-(alpha-D-glucosaminyl)-1-phosphatidyl-1D-myo-inositol [endoplasmic reticulum] + palmitoyl-CoA [endoplasmic reticulum] + 0.0017361 prot_A0A1G4MAL4 [cytoplasm] => 6-(alpha-D-glucosaminyl)-O-acyl-1-phosphatidyl-1D-myo-inositol [endoplasmic reticulum] + CoA [endoplasmic reticulum]
   Genes: A0A1G4MAL4_LACFM

4. GPI-anchor assembly, step 5 (No1) (r_0519No1)
   6-(alpha-D-glucosaminyl)-O-acyl-1-phosphatidyl-1D-myo-inositol [endoplasmic reticulum] + dolichyl D-mannosyl phosphate [endoplasmic reticulum] + 5.848e-07 prot_A0A1G4M709 [cytoplasm] + 5.848e-07 prot_A0A1G4MGR0 [cytoplasm] => 6-O-[alpha-D-mannosyl-(1->4)-alpha-D-glucosaminyl]-O-acyl-1-phosphatidyl-1D-myo-inositol [endoplasmic reticulum] + dolichyl phosphate [endoplasmic reticulum]
   Genes: A0A1G4MGR0_LACFM and A0A1G4M709_LACFM

5. GPI-anchor assembly, step 6 (r_0520), EC 2.-.-.-
   6-O-[alpha-D-mannosyl-(1->4)-alpha-D-glucosaminyl]-O-acyl-1-phosphatidyl-1D-myo-inositol + phosphatidylethanolamine backbone => 6-O-{2-O-[(2-aminoethyl)phosphoryl]-alpha-D-mannosyl-(1->4)-alpha-D-glucosaminyl}-O-acyl-1-phosphatidyl-1D-myo-inositol  (endoplasmic reticulum)
   Genes: A0A1G4MH98_LACFM

6. GPI-anchor assembly, step 6 (reversible) (r_0520_REV), EC 2.-.-.-
   6-O-{2-O-[(2-aminoethyl)phosphoryl]-alpha-D-mannosyl-(1->4)-alpha-D-glucosaminyl}-O-acyl-1-phosphatidyl-1D-myo-inositol => 6-O-[alpha-D-mannosyl-(1->4)-alpha-D-glucosaminyl]-O-acyl-1-phosphatidyl-1D-myo-inositol + phosphatidylethanolamine backbone  (endoplasmic reticulum)
   Genes: A0A1G4MH98_LACFM

7. GPI-anchor assembly, step 5 (reversible) (No1) (r_0519_REVNo1)
   6-O-[alpha-D-mannosyl-(1->4)-alpha-D-glucosaminyl]-O-acyl-1-phosphatidyl-1D-myo-inositol [endoplasmic reticulum] + dolichyl phosphate [endoplasmic reticulum] + 5.848e-07 prot_A0A1G4M709 [cytoplasm] + 5.848e-07 prot_A0A1G4MGR0 [cytoplasm] => 6-(alpha-D-glucosaminyl)-O-acyl-1-phosphatidyl-1D-myo-inositol [endoplasmic reticulum] + dolichyl D-mannosyl phosphate [endoplasmic reticulum]
   Genes: A0A1G4MGR0_LACFM and A0A1G4M709_LACFM

8. acylation of GPI inositol at 2 position, GPI-anchor assembly, step 3 (reversible) (No1) (r_0137_REVNo1)
   6-(alpha-D-glucosaminyl)-O-acyl-1-phosphatidyl-1D-myo-inositol [endoplasmic reticulum] + CoA [endoplasmic reticulum] + 2.0129e-05 prot_A0A1G4MAL4 [cytoplasm] => 6-(alpha-D-glucosaminyl)-1-phosphatidyl-1D-myo-inositol [endoplasmic reticulum] + palmitoyl-CoA [endoplasmic reticulum]
   Genes: A0A1G4MAL4_LACFM

9. GPI-anchor assembly, step 8 (No1) (r_0522No1)
   6-O-{alpha-D-mannosyl-(1->6)-2-O-[(2-aminoethyl)phosphoryl]-alpha-D-mannosyl-(1->4)-alpha-D-glucosaminyl}-O-acyl-1-phosphatidyl-1D-myo-inositol [endoplasmic reticulum] + dolichyl D-mannosyl phosphate [endoplasmic reticulum] + 5.848e-07 prot_A0A1G4MDE0 [cytoplasm] => 6-O-{alpha-D-mannosyl-(1->2)-alpha-D-mannosyl-(1->6)-2-O-[(2-aminoethyl)phosphoryl]-alpha-D-mannosyl-(1->4)-alpha-D-glucosaminyl}-O-acyl-1-phosphatidyl-1D-myo-inositol [endoplasmic reticulum]
   Genes: A0A1G4MDE0_LACFM

10. GPI-anchor assembly, step 9 (r_0523), EC 2.-.-.-
   6-O-{alpha-D-mannosyl-(1->2)-alpha-D-mannosyl-(1->6)-2-O-[(2-aminoethyl)phosphoryl]-alpha-D-mannosyl-(1->4)-alpha-D-glucosaminyl}-O-acyl-1-phosphatidyl-1D-myo-inositol + phosphatidylethanolamine backbone => 6-[6-(2-aminoethylphosphoryl)-alpha-mannosyl-(1->6)-2-(2-aminoethylphosphoryl)-alpha-mannosyl-(1->6)-alpha-2-(2-aminoethylphosphoryl)mannosyl-(1->4)-alpha-glucosaminyl]-O-acyl-1-phosphatidyl-1D-myo-inositol + diglyceride backbone  (endoplasmic reticulum)
   Genes: A0A1G4MFU6_LACFM or A0A1G4MBH6_LACFM

11. GPI-anchor assembly, step 9 (reversible) (r_0523_REV), EC 2.-.-.-
   6-[6-(2-aminoethylphosphoryl)-alpha-mannosyl-(1->6)-2-(2-aminoethylphosphoryl)-alpha-mannosyl-(1->6)-alpha-2-(2-aminoethylphosphoryl)mannosyl-(1->4)-alpha-glucosaminyl]-O-acyl-1-phosphatidyl-1D-myo-inositol + diglyceride backbone => 6-O-{alpha-D-mannosyl-(1->2)-alpha-D-mannosyl-(1->6)-2-O-[(2-aminoethyl)phosphoryl]-alpha-D-mannosyl-(1->4)-alpha-D-glucosaminyl}-O-acyl-1-phosphatidyl-1D-myo-inositol + phosphatidylethanolamine backbone  (endoplasmic reticulum)
   Genes: A0A1G4MFU6_LACFM or A0A1G4MBH6_LACFM

12. GPI-anchor assembly, step 8 (reversible) (No1) (r_0522_REVNo1)
   6-O-{alpha-D-mannosyl-(1->2)-alpha-D-mannosyl-(1->6)-2-O-[(2-aminoethyl)phosphoryl]-alpha-D-mannosyl-(1->4)-alpha-D-glucosaminyl}-O-acyl-1-phosphatidyl-1D-myo-inositol [endoplasmic reticulum] + 5.848e-07 prot_A0A1G4MDE0 [cytoplasm] => 6-O-{alpha-D-mannosyl-(1->6)-2-O-[(2-aminoethyl)phosphoryl]-alpha-D-mannosyl-(1->4)-alpha-D-glucosaminyl}-O-acyl-1-phosphatidyl-1D-myo-inositol [endoplasmic reticulum] + dolichyl D-mannosyl phosphate [endoplasmic reticulum]
   Genes: A0A1G4MDE0_LACFM